MapMan bin: Protein modification > phosphorylation > TKL protein kinase superfamily > MLK protein kinase families > protein kinase (MLK-II)
Species: Aquilegia oxysepala
Database: MapMan bin assignment (PLAZA 5.0)
Identifier: 18.4.1.31.2
Parent bin: Protein modification > phosphorylation > TKL protein kinase superfamily > MLK protein kinase families

Genes assigned to this bin (1):
- Aqoxy5G04051
